MapMan bin: Cell wall organisation > hemicellulose > xyloglucan > biosynthesis
Species: Spirodela polyrhiza
Database: MapMan bin assignment (MapMan store resource 545)
Identifier: 21.2.1.1
Parent bin: Cell wall organisation > hemicellulose > xyloglucan
Child terms with annotated genes: Cell wall organisation > hemicellulose > xyloglucan > biosynthesis > 1,4-beta-glucan synthase (CSLC) (5); Cell wall organisation > hemicellulose > xyloglucan > biosynthesis > 1,6-alpha-xylosyltransferase (XXT) (2); Cell wall organisation > hemicellulose > xyloglucan > biosynthesis > 1,2-beta-galactosyltransferase (MUR3-like) (1); Cell wall organisation > hemicellulose > xyloglucan > biosynthesis > 1,2-alpha-fucosyltransferase (FUT) (11); Cell wall organisation > hemicellulose > xyloglucan > biosynthesis > galactosyltransferase (XLT2) (1)

Cell wall organisation > hemicellulose > xyloglucan > biosynthesis > 1,4-beta-glucan synthase (CSLC) (5):
spipo0g0080000, spipo12g0052100, spipo13g0030200, spipo28g0017100, spipo3g0109900

Cell wall organisation > hemicellulose > xyloglucan > biosynthesis > 1,6-alpha-xylosyltransferase (XXT) (2):
- spipo31g0013300
- spipo3g0028700

Cell wall organisation > hemicellulose > xyloglucan > biosynthesis > 1,2-beta-galactosyltransferase (MUR3-like) (1):
spipo1g0014600

Cell wall organisation > hemicellulose > xyloglucan > biosynthesis > 1,2-alpha-fucosyltransferase (FUT) (11):
spipo27g0013500, spipo27g0013700, spipo27g0014000, spipo3g0074100, spipo3g0074300, spipo3g0074600, spipo3g0074700, spipo3g0074800, spipo3g0075100, spipo3g0075200, spipo6g0019300

Cell wall organisation > hemicellulose > xyloglucan > biosynthesis > galactosyltransferase (XLT2) (1):
- spipo17g0019700
